Ascorbate and aldarate metabolism - Mesorhizobium ciceri biovar biserrulae
KEGG pathway mci00053
Organism: Mesorhizobium ciceri biovar biserrulae (Prokaryotes > Bacteria > Alphaproteobacteria > Mesorhizobium)
Genes are placed on KEGG's reference pathway by orthology. The organism may not use every step.
Class: Metabolism > Carbohydrate metabolism

[UDP-GlcA/GalA biosynthesis, UDP-Glc => UDP-GlcA => UDP-GalA (module M00999, complete in this genome)]
1. UDP-glucose => UDP-glucuronate. UDP-glucose + H2O + 2 NAD+ <=> UDP-glucuronate + 2 NADH + 2 H+ (R00286, EC 1.1.1.22). Catalysed by UDPglucose 6-dehydrogenase: Mesci_0237.
2. UDP-glucuronate <=> UDP-D-galacturonate (R01385, EC 5.1.3.6). Catalysed by UDP-glucuronate 4-epimerase: Mesci_4979.

[Further reactions]
* L-Gulonate <=> L-Gulono-1,4-lactone. L-Gulono-1,4-lactone + H2O <=> L-Gulonate (R02933, EC 3.1.1.17). Catalysed by gluconolactonase: Mesci_0975, Mesci_1066.
* L-Galactose => L-Galactono-1,4-lactone. L-Galactose + NAD+ <=> L-Galactono-1,4-lactone + NADH + H+ (R07675, EC 1.1.1.122). Catalysed by D-threo-aldose 1-dehydrogenase: Mesci_1685, Mesci_4416.
* D-Glucuronolactone <=> D-Glucarate. D-Glucuronolactone + NAD+ + 2 H2O <=> D-Glucarate + NADH + H+ (R02957, EC 1.2.1.3). Catalysed by aldehyde dehydrogenase (NAD+): Mesci_0701, Mesci_2729, Mesci_5394, Mesci_5763.
* D-Glucarate <=> 5-Dehydro-4-deoxy-D-glucarate. D-Glucarate <=> 5-Dehydro-4-deoxy-D-glucarate + H2O (R02752, EC 4.2.1.40). Catalysed by glucarate dehydratase: Mesci_5128.
* 2,5-Dioxopentanoate <=> 2-Oxoglutarate. 2,5-Dioxopentanoate + NADP+ + H2O <=> 2-Oxoglutarate + NADPH + H+ (R00264, EC 1.2.1.3). Catalysed by aldehyde dehydrogenase (NAD+): Mesci_0701, Mesci_2729, Mesci_5394, Mesci_5763.
* 5-Dehydro-4-deoxy-D-glucarate <=> 2-Hydroxy-3-oxopropanoate + Pyruvate. 5-Dehydro-4-deoxy-D-glucarate <=> Pyruvate + 2-Hydroxy-3-oxopropanoate (R02754, EC 4.1.2.20). Catalysed by 2-dehydro-3-deoxyglucarate aldolase: Mesci_6405.
* 2-Hydroxy-3-oxopropanoate + Pyruvate <=> 2-Dehydro-3-deoxy-D-glucarate (R03277, EC 4.1.2.20). Catalysed by 2-dehydro-3-deoxyglucarate aldolase: Mesci_6405.
* D-Glucarate <=> 2-Dehydro-3-deoxy-D-glucarate. D-Glucarate <=> 2-Dehydro-3-deoxy-D-glucarate + H2O (R08056, EC 4.2.1.40). Catalysed by glucarate dehydratase: Mesci_5128.
* D-Galacturonate => D-Galactaro-1,5-lactone. D-Galacturonate + NAD+ <=> D-Galactaro-1,5-lactone + NADH + H+ (R10841, EC 1.1.1.203). Catalysed by uronate dehydrogenase: Mesci_2572.
* L-Arabinonate <=> 2-Dehydro-3-deoxy-L-arabinonate. L-Arabinonate <=> 2-Dehydro-3-deoxy-L-arabinonate + H2O (R02522, EC 4.2.1.25). Catalysed by L-arabonate dehydrase: Mesci_0301, Mesci_5219.
* 3-Dehydro-L-gulonate => 3-Dehydro-L-gulonate 6-phosphate. 3-Dehydro-L-gulonate + ATP <=> 3-Dehydro-L-gulonate 6-phosphate + ADP (R07127, EC 2.7.1.53). Catalysed by L-xylulokinase: Mesci_1632, Mesci_5330.

[Compounds on the reference map, across all species]
Pyruvate; 2-Oxoglutarate; UDP-glucose; Ascorbate; GDP-mannose; myo-Inositol; UDP-glucuronate; D-Glucuronate; D-Arabinose; D-Xylulose 5-phosphate; L-Arabinose; D-Galacturonate; 2,5-Dioxopentanoate; L-Arabinonate; D-Tagaturonate; UDP-D-galacturonate; 3-Dehydro-L-gulonate; D-Arabinono-1,4-lactone; 5-Dehydro-4-deoxy-D-glucarate; 2-Dehydro-3-deoxy-L-arabinonate; L-Gulonate; D-Glucarate; D-Arabinonate; D-Galactarate; L-Gulono-1,4-lactone; Monodehydroascorbate; L-Ribulose 5-phosphate; L-Arabinono-1,4-lactone; L-Galactono-1,4-lactone; 2-Hydroxy-3-oxopropanoate; Threonate; L-Galactose; GDP-L-galactose; D-Glucuronolactone; beta-D-Glucuronoside; 3-Dehydro-L-threonate; L-xylo-Hexulonolactone; L-Xylulose 5-phosphate; 2-Dehydro-3-deoxy-D-xylonate; 2-Dehydro-3-deoxy-D-glucarate; 1-Phospho-alpha-D-galacturonate; (4R,5S)-4,5,6-Trihydroxy-2,3-dioxohexanoate; D-Glucuronate 1-phosphate; L-Xylonate; L-Lyxonate; Dehydroascorbate; Dehydro-D-arabinono-1,4-lactone; 3-Dehydro-L-gulonate 6-phosphate; L-Gulose; L-Gulose 1-phosphate; GDP-L-gulose; beta-L-Galactose 1-phosphate; L-Galactonate; L-Ascorbate 6-phosphate; D-Galactaro-1,5-lactone; D-Galactaro-1,4-lactone; L-Galactono-1,5-lactone

[Modules complete in this genome]
* UDP-GlcA/GalA biosynthesis, UDP-Glc => UDP-GlcA => UDP-GalA (M00999)

[Related pathways]
* Citrate cycle (TCA cycle); Pentose and glucuronate interconversions; Fructose and mannose metabolism; Amino sugar and nucleotide sugar metabolism; Glyoxylate and dicarboxylate metabolism
